Heme O biosynthesis in Calditerricola satsumensis

Class: Porphyrin-containing compound metabolism. Proteins placed by automatic annotation (unreviewed entries).

Sub-pathway: heme O from protoheme
Step 1 of 1: heme o synthase (EC 2.5.1.141). Genes: ctaB (GCM10007043_16960, A0A8J3BFD9)
  heme b + (2E,6E)-farnesyl diphosphate + H2O = Fe(II)-heme o + diphosphate [RHEA:28070]
